Cobalamine/B12 biosynthesis in Rhodobacter capsulatus SB 1003

Genome GCF_000021865.1 (Alphaproteobacteria); 19 of 24 orthologous groups present.

- CysG, Uroporphyrinogen-III C-methyltransferase (COG0007; EC 2.1.1.107): RCAP_RS07915 (WP_013067320.1, 263 aa), RCAP_RS10130 (WP_013067762.1, 242 aa)
  uroporphyrinogen III + 2 S-adenosyl-L-methionine = precorrin-2 + 2 S-adenosyl-L-homocysteine + H(+)
- CobF, Precorrin-2 methylase (COG2243; EC 2.1.1.130): RCAP_RS10125 (WP_013067761.1, 255 aa), RCAP_RS10160 (WP_013067768.1, 245 aa)
  precorrin-2 + S-adenosyl-L-methionine = precorrin-3A + S-adenosyl-L-homocysteine + H(+)
- CobJ, Precorrin-3B methylase (COG1010; EC 2.1.1.131): RCAP_RS10155 (WP_013067767.1, 245 aa)
  precorrin-3B + S-adenosyl-L-methionine = precorrin-4 + S-adenosyl-L-homocysteine + 3 H(+)
- CobM, Precorrin-4 methylase (COG2875; EC 2.1.1.133;EC 2.1.1.271): RCAP_RS10135 (WP_013067763.1, 261 aa)
  precorrin-4 + S-adenosyl-L-methionine = precorrin-5 + S-adenosyl-L-homocysteine; Co-precorrin-4 + S-adenosyl-L-methionine = Co-precorrin-5A + S-adenosyl-L-homocysteine + H(+)
- CobK, Precorrin-6x reductase (COG2099; EC 1.3.1.54): RCAP_RS10150 (WP_013067766.1, 251 aa)
  precorrin-6B + NADP(+) = precorrin-6A + NADPH + 2 H(+)
- CobL, Precorrin-6B methylase 1 (COG2241; EC 2.1.1.132): RCAP_RS10145 (WP_013067765.1, 396 aa)
  precorrin-6B + 2 S-adenosyl-L-methionine = precorrin-8X + 2 S-adenosyl-L-homocysteine + CO2 + 3 H(+)
- CobL, Precorrin-6B methylase 2 (COG2242; EC 2.1.1.132): RCAP_RS10145 (WP_013067765.1, 396 aa)
  precorrin-6B + 2 S-adenosyl-L-methionine = precorrin-8X + 2 S-adenosyl-L-homocysteine + CO2 + 3 H(+)
- CobH, Precorrin-8X methylmutase CbiC/CobH (COG2082; EC 5.4.99.61): RCAP_RS10165 (WP_013067769.1, 209 aa)
  precorrin-8X + 3 H(+) = hydrogenobyrinate
- CobB, Cobyrinic acid a,c-diamide synthase (COG1797; EC 6.3.5.9;EC6.3.5.11): RCAP_RS10095 (WP_013067755.1, 435 aa)
  hydrogenobyrinate + 2 L-glutamine + 2 ATP + 2 H2O = hydrogenobyrinate a,c-diamide + 2 L-glutamate + 2 ADP + 2 phosphate + 2 H(+); cob(II)yrinate + 2 L-glutamine + 2 ATP + 2 H2O = cob(II)yrinate a,c diamide + 2 L-glutamate + 2 ADP + 2 phosphate + 2 H(+)
- CobN, Cobalamin biosynthesis protein CobN, Mg-chelatase (COG1429; EC 6.6.1.2): RCAP_RS03335 (WP_013066407.1, 1189 aa), RCAP_RS10170 (WP_013067770.1, 1085 aa)
  hydrogenobyrinate a,c-diamide + Co(2+) + ATP + H2O = cob(II)yrinate a,c diamide + ADP + phosphate + 5 H(+)
- CobT2, Cobalamin biosynthesis cobaltochelatase CobT subunit (COG4547; EC 6.6.1.2): RCAP_RS04185 (WP_013066579.1, 624 aa)
  hydrogenobyrinate a,c-diamide + Co(2+) + ATP + H2O = cob(II)yrinate a,c diamide + ADP + phosphate + 5 H(+)
- BtuR, ATP:corrinoid adenosyltransferase (COG2109; EC 2.5.1.17): RCAP_RS10185 (WP_013067773.1, 212 aa)
  (1) 2 cob(II)alamin + reduced [electron-transfer flavoprotein] + 2 ATP = 2 adenosylcob(III)alamin + 2 triphosphate + oxidized [electron-transfer flavoprotein] + 3 H(+). (2) 2 cob(II)yrinate a,c diamide + reduced [electron-transfer flavoprotein] + 2 ATP = 2 adenosylcob(III)yrinate a,c-diamide + 2 triphosphate + oxidized [electron-transfer flavoprotein] + 3 H(+)
- CobQ, Cobyric acid synthase (COG1492; EC 6.3.5.10): RCAP_RS10190 (WP_013067774.1, 481 aa), RCAP_RS16570 (WP_013069050.1, 484 aa), RCAP_RS16575 (WP_013069051.1, 524 aa)
  adenosylcob(III)yrinate a,c-diamide + 4 L-glutamine + 4 ATP + 4 H2O = adenosylcob(III)yrate + 4 L-glutamate + 4 ADP + 4 phosphate + 4 H(+)
- CbiB, Cobalamin biosynthesis protein CobD/CbiB (COG1270; EC 6.3.1.10): RCAP_RS10205 (WP_013067777.1, 314 aa)
  (1) (R)-1-aminopropan-2-yl phosphate + adenosylcob(III)yrate + ATP = adenosylcob(III)inamide phosphate + ADP + phosphate + H(+). (2) (R)-1-aminopropan-2-ol + adenosylcob(III)yrate + ATP = adenosylcob(III)inamide + ADP + phosphate + H(+)
- CobU, Adenosyl cobinamide kinase/adenosyl cobinamide phosphate guanylyltransferase (COG2087; EC 2.7.7.62;EC 2.7.1.156): RCAP_RS10220 (WP_013067780.1, 167 aa)
  adenosylcob(III)inamide phosphate + GTP + H(+) = adenosylcob(III)inamide-GDP + diphosphate; (1) adenosylcob(III)inamide + GTP = adenosylcob(III)inamide phosphate + GDP + H(+). (2) adenosylcob(III)inamide + ATP = adenosylcob(III)inamide phosphate + ADP + H(+)
- CobS, Cobalamin synthase CobS (adenosylcobinamide-GDP ribazoletransferase) (COG0368; EC 2.7.8.26): RCAP_RS10230 (WP_013067782.1, 255 aa)
  (1) alpha-ribazole + adenosylcob(III)inamide-GDP = adenosylcob(III)alamin + GMP + H(+). (2) alpha-ribazole 5'-phosphate + adenosylcob(III)inamide-GDP = adenosylcob(III)alamin 5'-phosphate + GMP + H(+)
- SirB, Sirohydrochlorin ferrochelatase (COG2138; EC 4.99.1.3): RCAP_RS17340 (WP_013069200.1, 220 aa)
  (1) Co-sirohydrochlorin + 2 H(+) = sirohydrochlorin + Co(2+). (2) Co-precorrin-2 + 3 H(+) = precorrin-2 + Co(2+)
- CobT, NaMN:DMB phosphoribosyltransferase (COG2038; EC 2.4.2.21): RCAP_RS10225 (WP_013067781.1, 334 aa)
  5,6-dimethylbenzimidazole + nicotinate beta-D-ribonucleotide = alpha-ribazole 5'-phosphate + nicotinate + H(+)
- CbiZ, Adenosylcobinamide hydrolase (COG1865; EC 3.5.1.90): RCAP_RS16610 (WP_013069058.1, 228 aa)
  adenosylcob(III)inamide + H2O = (R)-1-aminopropan-2-ol + adenosylcob(III)yrate
Not found in this genome: PduO (COG2096), CobY (COG2266), CbiK (COG4822), CbiG (COG2073), CbiD (COG1903)
